# Cell cycle organisation > mitosis and meiosis > meiotic recombination > DNA strand exchange > RAD51c-XRCC3 accessory DSB repair heterodimer > component RAD51C

Organism: Medicago truncatula
Source: MapMan bin assignment (PLAZA 5.0)

Genes assigned to this bin (2):
- Medtr4g024850
- Medtr4g111780

Identifier: 13.3.5.4.3.1
Parent bin: Cell cycle organisation > mitosis and meiosis > meiotic recombination > DNA strand exchange > RAD51c-XRCC3 accessory DSB repair heterodimer
